NAD(+) biosynthesis in Echinococcus granulosus

Class: Cofactor biosynthesis. Proteins placed by automatic annotation (unreviewed entries).

Sub-pathway: nicotinamide D-ribonucleotide from 5-phospho-alpha-D-ribose 1-diphosphate and nicotinamide
Step 1 of 1: nicotinamide phosphoribosyltransferase (EC 2.4.2.12). Genes: EGR_07009 (W6UX50)
  beta-nicotinamide D-ribonucleotide + diphosphate = 5-phospho-alpha-D-ribose 1-diphosphate + nicotinamide + H(+) [RHEA:16149]

Sub-pathway: quinolinate from L-kynurenine
Step 2 of 3: kynureninase (EC 3.7.1.3). Genes: EGR_06348 (U6JP19)
  3-hydroxy-L-kynurenine + H2O = 3-hydroxyanthranilate + L-alanine + H(+) [RHEA:25143]
  L-kynurenine + H2O = anthranilate + L-alanine + H(+) [RHEA:16813]

Not placed at a step:
Other members. Genes: EGR_01822 (W6URK5)
